A KEGG organism pathway
Organism: Terrilactibacillus sp. S3-3 (Prokaryotes > Bacteria > Bacilli > Terrilactibacillus)
Projected from a reference pathway through KEGG orthologs, so not all of it need apply to this organism.
Only part of this genome's gene assignments is listed here.

Reactions
- Acrylamide => Acrylic acid. Acrylic acid + Ammonia <=> Acrylamide + H2O (R05551, EC 3.5.1.4). Catalysed by amidase: QS257_09925.
- 2-Phenylacetamide => Phenylacetic acid. 2-Phenylacetamide + H2O <=> Phenylacetic acid + Ammonia (R02540, EC 3.5.1.4). Catalysed by amidase: QS257_09925.

The pathway described above: Styrene degradation - Terrilactibacillus sp. S3-3
KEGG pathway tei00643
Class: Metabolism > Xenobiotics biodegradation and metabolism
